Lipid IV(A) biosynthesis in Leptospira wolbachii serovar Codice str. CDC

Class: Glycolipid biosynthesis. Proteins placed by automatic annotation (unreviewed entries).

Sub-pathway: lipid IV(A) from (3R)-3-hydroxytetradecanoyl-[acyl-carrier-protein] and UDP-N-acetyl-alpha-D-glucosamine
Step 2 of 6: UDP-3-O-acyl-N-acetylglucosamine deacetylase (EC 3.5.1.108). Genes: lpxC (LEP1GSC195_1258, R9A700)
  a UDP-3-O-[(3R)-3-hydroxyacyl]-N-acetyl-alpha-D-glucosamine + H2O = a UDP-3-O-[(3R)-3-hydroxyacyl]-alpha-D-glucosamine + acetate [RHEA:67816]
